Organism: Streptomyces nanshensis. Proteins placed by automatic annotation (unreviewed entries).

Member: thymidylate synthase (FAD) (EC 2.1.1.148). Genes: thyX (AN218_32380, A0A1E7KI44), thyX (AN221_08160, A0A1E7LYS0)
  dUMP + (6R)-5,10-methylene-5,6,7,8-tetrahydrofolate + NADPH + H(+) = dTMP + (6S)-5,6,7,8-tetrahydrofolate + NADP(+) [RHEA:29043]

Pathway: dTTP biosynthesis (pyrimidine metabolism) in Streptomyces nanshensis.
